A KEGG organism pathway
Organism: Psychroserpens ponticola (Prokaryotes > Bacteria > Bacteroidota > Psychroserpens)
The steps and any description are KEGG's general ones. This genome's genes are matched to them by orthology.

[Genes]
- MUN68_015520: 5-formyltetrahydrofolate cyclo-ligase [K01934; EC 6.3.3.2]
- MUN68_001135: dihydrofolate reductase [K00287; EC 1.5.1.3]
- MUN68_010370: serine hydroxymethyltransferase [K00600; EC 2.1.2.1]
- MUN68_001150: thymidylate synthase [K00560; EC 2.1.1.45]
- MUN68_001345: homocysteine S-methyltransferase family protein [K00548; EC 2.1.1.13]
- metH (MUN68_001350): methionine synthase [K00548; EC 2.1.1.13]

This pathway is Folate transport and metabolism - Psychroserpens ponticola.
KEGG pathway ppon04981
Class: Organismal Systems > Digestive system
